Organism: Solanum lycopersicum
Source: MapMan bin assignment (MapMan store resource 539)

Genes assigned to this bin (2):
- LOC101248875 (proteasome subunit beta type-7-A)
- LOC101251571 (proteasome subunit beta type-7-A)

MapMan bin: Protein homeostasis > ubiquitin-proteasome system > 26S proteasome > 20S core particle > beta-type components > component beta type-2
Identifier: 19.2.5.1.2.2
Parent bin: Protein homeostasis > ubiquitin-proteasome system > 26S proteasome > 20S core particle > beta-type components
